L-threonine biosynthesis in Methylocella tundrae

Class: Amino-acid biosynthesis. Proteins placed by automatic annotation (unreviewed entries).

Sub-pathway: L-threonine from L-aspartate
Step 1 of 5: aspartate kinase (EC 2.7.2.4). Genes: lysC (MPC4_70059, A0A4U8Z4T3)
  L-aspartate + ATP = 4-phospho-L-aspartate + ADP [RHEA:23776]
Step 2 of 5: aspartate-semialdehyde dehydrogenase (EC 1.2.1.11). Genes: asd (MPC4_100040, A0A8B6M0N1)
  L-aspartate 4-semialdehyde + phosphate + NADP(+) = 4-phospho-L-aspartate + NADPH + H(+) [RHEA:24284]
Step 4 of 5: homoserine kinase (EC 2.7.1.39). Genes: thrB (MPC4_140061, A0A8B6M4X3)
  L-homoserine + ATP = O-phospho-L-homoserine + ADP + H(+) [RHEA:13985]
Step 5 of 5: threonine synthase (EC 4.2.3.1). Genes: thrC (MPC4_140053, A0A8B6M2Y1)
  O-phospho-L-homoserine + H2O = L-threonine + phosphate [RHEA:10840]

Not placed at a step:
Other members. Genes: hom (MPC4_50019, A0A8B6MAE0)
